Target: NHLRC2
Organism: Homo sapiens
Evidence: text mining, prediction, high-throughput screens or automatic expansion of pathway diagrams; not curated as such by hand
Identifier: Q8NBF2
Protein name: NHL repeat-containing protein 2

Text-mined or predicted regulation:
E2F4 (Transcription factor E2F4) regulates transcription of NHLRC2 [HTRIdb, PAZAR, DoRothEA confidence D; PMID 17531812]
Transcription factors without a cited paper, each regulates transcription of NHLRC2: CTCF, ESR1, ETS1, FOS, FOXA1, GATA2, GATA3, HNF4A, STAT1, TFAP2C [PAZAR, DoRothEA confidence D]; EBF1 [ENCODE-proximal]